# Spliceosome - Lupinus angustifolius (narrow-leaved blue lupine)
KEGG pathway lang03040
Organism: Lupinus angustifolius (narrow-leaved blue lupine) (Eukaryotes > Plants > Eudicots > Pea family)
The steps and any description are KEGG's general ones. This genome's genes are matched to them by orthology.
Class: Genetic Information Processing > Transcription

After transcription, eukaryotic mRNA precursors contain protein-coding exons and noncoding introns. In the following splicing, introns are excised and exons are joined by a macromolecular complex, the spliceosome. The standard spliceosome is made up of five small nuclear ribonucleoproteins (snRNPs), U1, U2, U4, U5, and U6 snRNPs, and several spliceosome-associated proteins (SAPs). Spliceosomes are not a simple stable complex, but a dynamic family of particles that assemble on the mRNA precursor and help fold it into a conformation that allows transesterification to proceed. Various spliceosome forms (e.g. A-, B- and C-complexes) have been identified.

Genes:
109348571: DEAD-box ATP-dependent RNA helicase 42 [K12811; EC 5.6.2.7]
109327978: DEAD-box ATP-dependent RNA helicase 56-like [K12812; EC 5.6.2.7]
109327129: DEAD-box ATP-dependent RNA helicase 56-like [K12812; EC 5.6.2.7]
109343731: DEAD-box ATP-dependent RNA helicase 56-like [K12812; EC 5.6.2.7]
109347780: DEAD-box ATP-dependent RNA helicase 56 [K12812; EC 5.6.2.7]
109349048: DEAD-box ATP-dependent RNA helicase 56-like [K12812; EC 5.6.2.7]
109357261: DEAD-box ATP-dependent RNA helicase 56-like [K12812; EC 5.6.2.7]
109337422: pre-mRNA-splicing factor ATP-dependent RNA helicase DEAH1-like [K12813; EC 5.6.2.6]
109362827: pre-mRNA-splicing factor ATP-dependent RNA helicase DEAH1-like [K12813; EC 5.6.2.6]
109359933: pre-mRNA-splicing factor ATP-dependent RNA helicase DEAH1-like [K12813; EC 5.6.2.6]
109359964: pre-mRNA-splicing factor ATP-dependent RNA helicase DEAH1-like [K12813; EC 5.6.2.6]
109358068: pre-mRNA-splicing factor ATP-dependent RNA helicase DEAH7 [K12815; EC 5.6.2.6]
109359456: pre-mRNA-processing factor 17-like [K12816]
109336342: pre-mRNA-processing factor 17-like [K12816]
109336803: pre-mRNA-splicing factor 18-like [K12817]
109346640: pre-mRNA-splicing factor 18-like [K12817]
109342442: ATP-dependent RNA helicase DEAH12, chloroplastic-like [K12818; EC 5.6.2.6]
109327810: ATP-dependent RNA helicase DEAH12, chloroplastic-like [K12818; EC 5.6.2.6]
109343684: ATP-dependent RNA helicase DEAH12, chloroplastic-like [K12818; EC 5.6.2.6]
109343149: probable pre-mRNA-splicing factor ATP-dependent RNA helicase DEAH5 [K12818; EC 5.6.2.6]
109359921: probable pre-mRNA-splicing factor ATP-dependent RNA helicase DEAH4 [K12818; EC 5.6.2.6]
109340952: pre-mRNA-splicing factor ATP-dependent RNA helicase DEAH10 [K12818; EC 5.6.2.6]
109358405: probable pre-mRNA-splicing factor ATP-dependent RNA helicase DEAH5 [K12818; EC 5.6.2.6]
109348455: pre-mRNA-splicing factor SLU7-A-like [K12819]
109356036: pre-mRNA-splicing factor SLU7-A-like [K12819]
109356991: pre-mRNA-splicing factor SLU7-A [K12819]
109342466: probable pre-mRNA-splicing factor ATP-dependent RNA helicase DEAH3 [K12820; EC 5.6.2.6]
109329994: probable pre-mRNA-splicing factor ATP-dependent RNA helicase DEAH2 [K12820; EC 5.6.2.6]
109341869: small nuclear ribonucleoprotein-associated protein B'-like [K11086]
109360601: small nuclear ribonucleoprotein-associated protein B'-like [K11086]
109354541: small nuclear ribonucleoprotein Sm D1-like [K11087]
109346629: small nuclear ribonucleoprotein Sm D1-like [K11087]
109356973: small nuclear ribonucleoprotein Sm D1-like [K11087]
109349720: small nuclear ribonucleoprotein Sm D2-like [K11096]
109363205: small nuclear ribonucleoprotein Sm D2-like [K11096]
109330534: small nuclear ribonucleoprotein Sm D2-like [K11096]
109327319: small nuclear ribonucleoprotein SmD3b-like [K11088]
109343997: small nuclear ribonucleoprotein SmD3b-like [K11088]
109326588: small nuclear ribonucleoprotein SmD3b-like [K11088]
109362364: small nuclear ribonucleoprotein E-like [K11097]
109342696: small nuclear ribonucleoprotein E-like [K11097]
109355349: small nuclear ribonucleoprotein E-like [K11097]
109346915: small nuclear ribonucleoprotein E-like [K11097]
109355598: probable small nuclear ribonucleoprotein F [K11098]
109347038: probable small nuclear ribonucleoprotein F [K11098]
109361562: probable small nuclear ribonucleoprotein F [K11098]
109334271: probable small nuclear ribonucleoprotein G [K11099]
109339829: probable small nuclear ribonucleoprotein G [K11099]
109348314: probable small nuclear ribonucleoprotein G [K11099]
109350500: U1 small nuclear ribonucleoprotein 70 kDa-like [K11093]
109331499: U1 small nuclear ribonucleoprotein 70 kDa-like [K11093]
109348689: U1 small nuclear ribonucleoprotein 70 kDa-like [K11093]
109363631: U1 small nuclear ribonucleoprotein A-like [K11091]
109363170: U1 small nuclear ribonucleoprotein A-like [K11091]
109353569: U1 small nuclear ribonucleoprotein A-like [K11091]
109336798: U1 small nuclear ribonucleoprotein C [K11095]
109346598: U1 small nuclear ribonucleoprotein C-like [K11095]
109346600: U1 small nuclear ribonucleoprotein C-like [K11095]
109346430: pre-mRNA-processing protein 40A-like [K12821]
109343227: pre-mRNA-processing protein 40A [K12821]
109336157: pre-mRNA-processing protein 40A-like [K12821]
109332928: RNA-binding protein 25-like [K12822]
109344922: RNA-binding protein 25-like [K12822]
109357296: DEAD-box ATP-dependent RNA helicase 20-like [K12823; EC 5.6.2.7]
109337934: ATP-dependent RNA helicase DBP2-like [K12823; EC 5.6.2.7]
109334317: DEAD-box ATP-dependent RNA helicase 46-like [K12823; EC 5.6.2.7]
109362498: DEAD-box ATP-dependent RNA helicase 20 [K12823; EC 5.6.2.7]
109329587: DEAD-box ATP-dependent RNA helicase 46-like [K12823; EC 5.6.2.7]
109354669: DEAD-box ATP-dependent RNA helicase 46-like [K12823; EC 5.6.2.7]
109333613: DEAD-box ATP-dependent RNA helicase 20-like [K12823; EC 5.6.2.7]
109325387: pre-mRNA-processing protein 40C [K12824]
109339152: transcription initiation factor TFIID subunit 15b-like [K13098]
109360820: transcription initiation factor TFIID subunit 15b-like [K13098]
109357243: transcription initiation factor TFIID subunit 15b-like [K13098]
109336405: U2 small nuclear ribonucleoprotein A'-like [K11092]
109354456: U2 small nuclear ribonucleoprotein A'-like [K11092]
109339230: U2 small nuclear ribonucleoprotein B'' 2-like [K11094]
109360611: U2 small nuclear ribonucleoprotein B'' 2-like [K11094]
109344749: probable splicing factor 3A subunit 1 [K12825]
109331749: probable splicing factor 3A subunit 1 [K12825]
109336011: probable splicing factor 3A subunit 1 [K12825]
109346386: probable splicing factor 3A subunit 1 [K12825]
109337474: splicing factor 3A subunit 2-like [K12826]
109360937: splicing factor 3A subunit 2-like [K12826]
109328019: splicing factor SF3a60 homolog [K12827]
109345663: splicing factor 3B subunit 1-like [K12828]
109349335: splicing factor 3B subunit 2-like [K12829]
109331476: splicing factor 3B subunit 2-like [K12829]
109340243: splicing factor 3B subunit 2-like [K12829]
109348261: DNA damage-binding protein 1 [K12830]
109346504: splicing factor 3B subunit 3-like [K12830]
109336066: splicing factor 3B subunit 3-like [K12830]
109336716: RNA-binding protein 7-like [K12831]
109346709: protein HSH49-like [K12831]
109352638: splicing factor 3B subunit 4 [K12831]
109347389: uncharacterized protein At4g14342 [K12832]
109335278: uncharacterized protein At4g14342 [K12832]
109360166: splicing factor 3B subunit 6-like protein [K12833]
109356823: splicing factor 3B subunit 6-like protein [K12833]
109347888: PHD finger-like domain-containing protein 5B [K12834]
109356681: PHD finger-like domain-containing protein 5B [K12834]
109337806: PHD finger-like domain-containing protein 5B [K12834]
109331723: DEAD-box ATP-dependent RNA helicase 24-like [K12835; EC 5.6.2.7]
109330015: DEAD-box ATP-dependent RNA helicase 24-like [K12835; EC 5.6.2.7]
109334298: splicing factor U2af small subunit B-like [K12836]
109355284: splicing factor U2af small subunit B-like [K12836]
109342781: splicing factor U2af small subunit B-like [K12836]
109326472: splicing factor U2af small subunit B-like [K12836]
109347522: splicing factor U2af small subunit B-like [K12836]
109336603: splicing factor U2af small subunit B-like [K12836]
109354941: splicing factor U2af small subunit B-like [K12836]
109348345: splicing factor U2af small subunit B-like [K12836]
109325221: splicing factor U2af small subunit B-like [K12836]
109345897: splicing factor U2af large subunit A-like [K12837]
109345898: splicing factor U2af large subunit A-like [K12837]
109363662: splicing factor U2af large subunit B-like [K12837]
109341967: splicing factor U2af large subunit B-like [K12837]
109325359: uncharacterized LOC109325359 [K12837]
109334151: splicing factor U2af large subunit A-like [K12837]
109362151: survival of motor neuron-related-splicing factor 30 [K12839]
109352678: survival of motor neuron-related-splicing factor 30-like [K12839]
109349511: DNA-damage-repair/toleration protein DRT111, chloroplastic-like [K12840]
109332250: DNA-damage-repair/toleration protein DRT111, chloroplastic-like [K12840]
109331566: protein RRC1-like [K12842]
109350240: protein RRC1-like [K12842]
109336281: sm-like protein LSM2 [K12621]
109352288: sm-like protein LSM3A [K12622]
109363434: sm-like protein LSM3B [K12622]
109335299: sm-like protein LSM4 [K12623]
109354520: probable U6 snRNA-associated Sm-like protein LSm4 [K12623]
109346589: sm-like protein LSM4 [K12623]
109361688: sm-like protein LSM5 [K12624]
109326206: sm-like protein LSM5 [K12624]
109327389: U6 snRNA-associated Sm-like protein LSm6 [K12625]
109363463: sm-like protein LSM6A [K12625]
109347943: sm-like protein LSM7 [K12626]
109349429: sm-like protein LSM7 [K12626]
109330602: sm-like protein LSM8 [K12627]
109350128: sm-like protein LSM8 [K12627]
109354478: U4/U6 small nuclear ribonucleoprotein Prp3-like [K12843]
109341698: U4/U6 small nuclear ribonucleoprotein Prp3-like [K12843]
109354620: U4/U6 small nuclear ribonucleoprotein PRP4-like protein [K12662]
109352226: peptidyl-prolyl cis-trans isomerase CYP22 [K09567; EC 5.2.1.8]
109344369: U4/U6 small nuclear ribonucleoprotein Prp31 homolog [K12844]
109360727: U4/U6 small nuclear ribonucleoprotein Prp31 homolog [K12844]
109337302: NHP2-like protein 1 [K12845]
109351395: NHP2-like protein 1 [K12845]
109347084: U4/U6.U5 small nuclear ribonucleoprotein 27 kDa protein [K12846]
109352398: U4/U6.U5 tri-snRNP-associated protein 2-like [K12847]
109352041: SART-1 family protein DOT2 [K11984]
109332210: zinc finger matrin-type protein 2-like [K12848]
109328940: zinc finger matrin-type protein 2-like [K12848]
109354316: pre-mRNA-splicing factor 38-like [K12849]
109356780: pre-mRNA-splicing factor 38B-like [K12850]
109339657: pre-mRNA-splicing factor 38B-like [K12850]
109360331: pre-mRNA-splicing factor 38B-like [K12850]
109361983: 110 kDa U5 small nuclear ribonucleoprotein component CLO-like [K12852]
109346096: 110 kDa U5 small nuclear ribonucleoprotein component CLO [K12852]
109348031: DExH-box ATP-dependent RNA helicase DExH12-like [K12854; EC 5.6.2.6]
109343255: protein STABILIZED1 [K12855]
109351165: pre-mRNA-processing-splicing factor 8A [K12856]
109358093: pre-mRNA-processing-splicing factor 8A-like [K12856]
109358703: U5 small nuclear ribonucleoprotein 40 kDa protein [K12857]
109362512: DEAD-box ATP-dependent RNA helicase 21 [K12858; EC 5.6.2.7]
109330408: thioredoxin-like protein YLS8 [K12859]
109344992: thioredoxin-like protein YLS8 [K12859]
109334621: pre-mRNA-processing factor 19-like [K10599; EC 2.3.2.27]
109339562: pre-mRNA-processing factor 19-like [K10599; EC 2.3.2.27]
109334661: cell division cycle 5-like protein [K12860]
109329677: cell division cycle 5-like protein [K12860]
109330451: pre-mRNA-splicing factor SPF27 homolog [K12861]
109341247: pre-mRNA-splicing factor SPF27 homolog [K12861]
109330326: protein pleiotropic regulatory locus 1 [K12862]
109344999: protein pleiotropic regulatory locus 1-like [K12862]
109349657: protein CWC15 homolog [K12863]
109329916: beta-catenin-like protein 1 [K12864]
109329234: stromal 70 kDa heat shock-related protein, chloroplastic-like [K03283]
109355708: heat shock cognate 70 kDa protein-like [K03283]
109346547: heat shock 70 kDa protein [K03283]
109334250: heat shock cognate 70 kDa protein 2-like [K03283]
109345240: heat shock 70 kDa protein-like [K03283]
109352102: heat shock cognate 70 kDa protein 2-like [K03283]
109356626: heat shock cognate 70 kDa protein 2-like [K03283]
109345703: stromal 70 kDa heat shock-related protein, chloroplastic [K03283]
109334156: stromal 70 kDa heat shock-related protein, chloroplastic-like [K03283]
109353267: probable mediator of RNA polymerase II transcription subunit 37c [K03283]
109325743: heat shock cognate 70 kDa protein 2 [K03283]
109348423: heat shock cognate 70 kDa protein 2-like [K03283]
109360504: heat shock cognate 70 kDa protein 2-like [K03283]
109354810: uncharacterized LOC109354810 [K12865]
109358396: SNW/SKI-interacting protein [K06063]
109326956: pre-mRNA-splicing factor SYF1-like [K12867]
109344330: pre-mRNA-splicing factor SYF1-like [K12867]
109346567: pre-mRNA-splicing factor syf2 [K12868]
109350371: crooked neck-like protein 1 [K12869]
109331117: crooked neck-like protein 1 [K12869]
109351928: pre-mRNA-splicing factor ISY1 homolog [K12870]
109333714: peptidyl-prolyl cis-trans isomerase CYP18-2 [K12733; EC 5.2.1.8]
109354266: coiled-coil domain-containing protein 12 [K12871]
109347571: zinc finger CCCH domain-containing protein 40-like [K12872]
109360839: zinc finger CCCH domain-containing protein 4-like [K12872]
109336517: zinc finger CCCH domain-containing protein 40-like [K12872]
109346544: protein BUD31 homolog 2 [K12873]
109356637: intron-binding protein aquarius-like [K12874]
109361150: intron-binding protein aquarius-like [K12874]
109343649: apoptotic chromatin condensation inducer in the nucleus-like [K12875]
109343650: apoptotic chromatin condensation inducer in the nucleus-like [K12875]
109328401: apoptotic chromatin condensation inducer in the nucleus-like [K12875]
109345040: eukaryotic initiation factor 4A-3-like [K13025; EC 5.6.2.7]
109340509: eukaryotic initiation factor 4A-3 [K13025; EC 5.6.2.7]
109334719: FHA domain-containing protein DDL-like [K13025; EC 5.6.2.7]
109333425: RNA-binding protein 8A-B-like [K12876]
109331889: RNA-binding protein 8A-like [K12876]
109356539: protein mago nashi homolog [K12877]
109347559: protein mago nashi homolog [K12877]
109334160: THO complex subunit 1 [K12878]
109343546: THO complex subunit 2-like [K12879]
109349718: THO complex subunit 2-like [K12879]
109337282: THO complex subunit 3 [K12880]
109345127: THO complex subunit 4C-like [K12881]
109351061: THO complex subunit 4A [K12881]
109358307: THO complex subunit 4A-like [K12881]
109353802: THO complex subunit 4B-like [K12881]
109330001: THO complex subunit 4D-like [K12881]
109358656: nuclear cap-binding protein subunit 1-like [K12882]
109338153: nuclear cap-binding protein subunit 1-like [K12882]
109339168: nuclear cap-binding protein subunit 2-like [K12883]
109339172: nuclear cap-binding protein subunit 2-like [K12883]
109361239: heterogeneous nuclear ribonucleoprotein 1-like [K12741]
109331106: heterogeneous nuclear ribonucleoprotein A3-like [K12741]
109336421: heterogeneous nuclear ribonucleoprotein 1-like [K12741]
109351935: UBP1-associated protein 2C [K12741]
109356807: UBP1-associated protein 2A-like [K12741]
109360780: UBP1-associated protein 2A-like [K12741]
109360221: UBP1-associated protein 2A-like [K12741]
109328356: UBP1-associated protein 2C-like [K12741]
109345967: UBP1-associated protein 2C-like [K12741]
109347450: UBP1-associated protein 2A-like [K12741]
109355086: UBP1-associated protein 2C-like [K12741]
109347261: glycine-rich RNA-binding protein 3, mitochondrial-like [K12741]
109347264: glycine-rich RNA-binding protein 3, mitochondrial-like [K12741]
109354119: UBP1-associated protein 2A-like [K12741]
109342904: heterogeneous nuclear ribonucleoprotein 1-like [K12741]
109333313: UBP1-associated protein 2C-like [K12741]
109330216: UBP1-associated protein 2C-like [K12741]
109330450: glycine-rich RNA-binding protein 2, mitochondrial-like [K12741]
109341050: UBP1-associated protein 2A-like [K12741]
109358426: UBP1-associated protein 2A-like [K12741]
109344614: glycine-rich RNA-binding protein 3, mitochondrial-like [K12741]
109354802: serine/arginine-rich-splicing factor SR34-like [K12890]
109336242: serine/arginine-rich-splicing factor SR34-like [K12890]
109332430: serine/arginine-rich splicing factor SR30-like [K12890]
109328410: serine/arginine-rich splicing factor SR34A-like [K12890]
109343469: serine/arginine-rich splicing factor SR34A-like [K12890]
109330032: serine/arginine-rich splicing factor SR34B-like [K12890]
109340202: serine/arginine-rich splicing factor SC35-like [K12891]
109361111: serine/arginine-rich splicing factor SC35 [K12891]
109334835: serine/arginine-rich splicing factor SC35-like [K12891]
109346810: serine/arginine-rich splicing factor RS41-like [K12893]
109357407: serine/arginine-rich splicing factor RS31-like [K12893]
109334776: serine/arginine-rich splicing factor RS41-like [K12893]
109354643: serine/arginine-rich splicing factor RS40-like [K12893]
109360479: serine/arginine-rich splicing factor RS41-like [K12893]
109329970: serine/arginine-rich splicing factor RS31-like [K12893]
109333354: serine/arginine-rich splicing factor RS31-like [K12893]
109341664: serine/arginine-rich splicing factor RSZ22-like [K12896]
109328588: serine/arginine-rich splicing factor RSZ22A-like [K12896]
109357097: serine/arginine-rich splicing factor RS2Z33-like [K12896]
109347567: serine/arginine-rich splicing factor RS2Z33-like [K12896]
109331820: serine/arginine-rich splicing factor SR45a-like [K12897]
109333362: serine/arginine-rich splicing factor SR45a-like [K12897]
109357308: serine/arginine-rich SC35-like splicing factor SCL30 [K12900]
109360398: serine/arginine-rich SC35-like splicing factor SCL30 [K12900]
109362673: serine/arginine-rich SC35-like splicing factor SCL28 [K12900]
109343522: serine/arginine-rich SC35-like splicing factor SCL28 [K12900]
109344099: serine/arginine-rich SC35-like splicing factor SCL30A [K12900]
109336633: serine/arginine-rich SC35-like splicing factor SCL33 [K12900]
109341833: serine/arginine-rich SC35-like splicing factor SCL30A [K12900]
